# Styrene degradation - Alcanivorax sp. ALC70
KEGG pathway alca00643
Organism: Alcanivorax sp. ALC70 (Prokaryotes > Bacteria > other Gammaproteobacteria > Alcanivorax)
Derived from the reference map by orthology, which does not show that the pathway is active here.
Class: Metabolism > Xenobiotics biodegradation and metabolism

## Reactions
* Acrylamide => Acrylic acid. Acrylic acid + Ammonia <=> Acrylamide + H2O (R05551, EC 3.5.1.4). Catalysed by amidase: gatA_2 (ASALC70_01611), aam_2 (ASALC70_01998), gatA_4 (ASALC70_02335), amiC_3 (ASALC70_02514), nylA (ASALC70_02721).
* 2-Phenylacetamide => Phenylacetic acid. 2-Phenylacetamide + H2O <=> Phenylacetic acid + Ammonia (R02540, EC 3.5.1.4). Catalysed by amidase: gatA_2, aam_2, gatA_4, amiC_3, nylA.
* Phenylacetonitrile => Phenylacetic acid. Phenylacetonitrile + 2 H2O <=> Phenylacetic acid + Ammonia (R07855, EC 3.5.5.1). Catalysed by nitrilase: nitA (ASALC70_00429).

## Compounds on the reference map, across all species
Fumarate; Acetoacetate; (S)-Lactate; Acrylic acid; Homogentisate; 2-Hydroxy-2,4-pentadienoate; Phenylacetaldehyde; Lactoyl-CoA; Propenoyl-CoA; 4-Maleylacetoacetate; 4-Fumarylacetoacetate; Acrylamide; Acrylonitrile; 2-Phenylacetamide; 3-Hydroxyphenylacetate; 2-Hydroxyphenylacetate; Styrene; Styrene-cis-2,3-dihydrodiol; 3-Vinylcatechol; Phenylacetic acid; 2-Hydroxy-6-oxoocta-2,4,7-trienoate; Phenylacetonitrile; (Z)-Phenylacetaldehyde oxime; (S)-2-Phenyloxirane

## Related pathways
* Citrate cycle (TCA cycle); Phenylalanine metabolism; Benzoate degradation; Pyruvate metabolism; Propanoate metabolism
